MapMan bin: Nucleotide metabolism > purines > catabolism > ureidoglycolate amidohydrolase
Species: Avicennia marina
Database: MapMan bin assignment (PLAZA 5.0)
Identifier: 6.1.5.10
Parent bin: Nucleotide metabolism > purines > catabolism

Genes assigned to this bin (1):
- MSTRG.24699
